Organism: Lolium perenne
Source: MapMan bin assignment (PLAZA 5.0)

Genes assigned to this bin (2):
- V3.Lp_chr6_0G614
- V3.Lp_chr7_0.1G106

MapMan bin: Vesicle trafficking > ER export trafficking > Coat protein II (COPII) coatomer machinery > coat protein recruiting > Sar1-GTPase-regulating protein (Sec16)
Identifier: 22.1.1.2.3
Parent bin: Vesicle trafficking > ER export trafficking > Coat protein II (COPII) coatomer machinery > coat protein recruiting
